Pyridoxine 5'-phosphate biosynthesis in Actinobacillus porcitonsillarum

Class: Cofactor biosynthesis. Proteins placed by automatic annotation (unreviewed entries).

Sub-pathway: pyridoxine 5'-phosphate from D-erythrose 4-phosphate
Step 3 of 5: phosphoserine transaminase (EC 2.6.1.52). Genes: serC (DDU33_07730, A0A2U8FK44)
  4-(phosphooxy)-L-threonine + 2-oxoglutarate = (R)-3-hydroxy-2-oxo-4-phosphooxybutanoate + L-glutamate [RHEA:16573]
  O-phospho-L-serine + 2-oxoglutarate = 3-phosphooxypyruvate + L-glutamate [RHEA:14329]
